L-serine biosynthesis in Mumia flava

Class: Amino-acid biosynthesis. Proteins placed by automatic annotation (unreviewed entries).

Sub-pathway: L-serine from 3-phospho-D-glycerate
Step 1 of 3: phosphoglycerate dehydrogenase (EC 1.1.1.95); 2-oxoglutarate reductase (EC 1.1.1.399). Genes: CLV56_2087 (A0A2M9BIR6)
  (2R)-3-phosphoglycerate + NAD(+) = 3-phosphooxypyruvate + NADH + H(+) [RHEA:12641]
  (R)-2-hydroxyglutarate + NAD(+) = 2-oxoglutarate + NADH + H(+) [RHEA:49612]
Step 2 of 3: phosphoserine transaminase (EC 2.6.1.52). Genes: CLV56_1174 (A0A0B2BSJ9)
  O-phospho-L-serine + 2-oxoglutarate = 3-phosphooxypyruvate + L-glutamate [RHEA:14329]
  4-(phosphooxy)-L-threonine + 2-oxoglutarate = (R)-3-hydroxy-2-oxo-4-phosphooxybutanoate + L-glutamate [RHEA:16573]
Step 3 of 3: phosphoserine phosphatase (EC 3.1.3.3). Genes: CLV56_3045 (A0A0B2B8R3)
  O-phospho-D-serine + H2O = D-serine + phosphate [RHEA:24873]
  O-phospho-L-serine + H2O = L-serine + phosphate [RHEA:21208]
